Pathway: Streptomycin biosynthesis - Candidatus Planktophila dulcis
KEGG pathway plak00521
Organism: Candidatus Planktophila dulcis (Prokaryotes > Bacteria > Actinomycetota > Planktophila)
Projected from a reference pathway through KEGG orthologs, so not all of it need apply to this organism.
Class: Metabolism > Biosynthesis of other secondary metabolites

[Reactions]
* dTDP-4-dehydro-beta-L-rhamnose => dTDP-L-rhamnose. dTDP-L-rhamnose + NADP+ <=> dTDP-4-dehydro-beta-L-rhamnose + NADPH + H+ (R02777, EC 1.1.1.133). Catalysed by dTDP-4-dehydrorhamnose reductase: A1s21155_00225.
* D-Glucose 6-phosphate <=> 1D-myo-Inositol 3-phosphate (R07324, EC 5.5.1.4). Catalysed by myo-inositol-1-phosphate synthase: A1s21155_04080.
* 1D-myo-Inositol 3-phosphate => myo-Inositol. 1D-myo-Inositol 3-phosphate + H2O <=> myo-Inositol + Orthophosphate (R01187, EC 3.1.3.25). Catalysed by myo-inositol-1(or 4)-monophosphatase: A1s21155_02550.
* myo-Inositol => 2,4,6/3,5-Pentahydroxycyclohexanone. myo-Inositol + NAD+ <=> 2,4,6/3,5-Pentahydroxycyclohexanone + NADH + H+ (R01183, EC 1.1.1.18). Catalysed by myo-inositol 2-dehydrogenase / D-chiro-inositol 1-dehydrogenase: A1s21155_01590.
* D-Glucose => D-Glucose 6-phosphate. ATP + D-Glucose <=> ADP + D-Glucose 6-phosphate (R00299, EC 2.7.1.2). Catalysed by glucokinase: A1s21155_02395, A1s21155_04110, A1s21155_06655.
